# Bacillus siamensis 653

Carbohydrate-active enzymes of this genome, by CAZy family (locus or protein name [GenBank protein]).
Taxonomy ID: 659243
Lineage: cellular organisms; Bacteria; Bacillati; Bacillota; Bacilli; Caryophanales; Bacillaceae; Bacillus; Bacillus subtilis group; Bacillus amyloliquefaciens group
Glycoside Hydrolases (GH) in 38 proteins; GlycosylTransferases (GT) in 41 proteins; Polysaccharide Lyases (PL) in 3 proteins; Carbohydrate Esterases (CE) in 10 proteins; Auxiliary Activitys (AA) in 1 proteins; Carbohydrate-Binding Modules (CBM) in 17 proteins

GH1
  OM433_18340 [YDN21575.1]
  OM433_09830 (BglA) [YDN23445.1]
  OM433_06130 (LacG) [YDN22730.1]
GH3
  OM433_01070 [YDN21864.1]
GH4
  OM433_04185 (GlvA) [YDN22400.1]
  OM433_18050 (LicH) [YDN21521.1]
  OM433_13790 (MelA) [YDN20773.1]
GH5+CBM3
  OM433_09225 (EglS) [YDN23309.1]
GH11
  OM433_17110 (XynA) [YDN21350.1]
GH13
  OM433_14355 [YDN20852.1]
  OM433_01570 [YDN21946.1]
GH13+CBM26
  OM433_01660 [YDN21964.1]
GH16
  OM433_18240 [YDN21556.1]
GH23
  OM433_05835 [YDN22677.1]
  OM433_09585 [YDN20023.1]
GH30
  OM433_09230 [YDN23310.1]
  OM433_09825 [YDN20066.1]
GH32
  OM433_18900 [YDN21665.1]
  OM433_16120 [YDN21169.1]
  OM433_17810 [YDN21481.1]
GH43
  OM433_13140 [YDN20651.1]
GH43+CBM6
  OM433_09235 [YDN23311.1]
GH43+CBM91
  OM433_08885 (XynB) [YDN23247.1]
GH46
  OM433_15130 (CsN) [YDN20991.1]
GH51
  OM433_12990 [YDN20625.1]
  OM433_13095 [YDN20642.1]
GH53
  OM433_06100 [YDN22725.1]
GH68
  OM433_18895 [YDN21664.1]
GH73
  OM433_16675 [YDN21274.1]
  OM433_14260 [YDN20836.1]
GH126
  OM433_02245 [YDN22067.1]
GH171
  OM433_01065 [YDN21863.1]
GHnc
  OM433_06415 [YDN22782.1]
  OM433_04200 [YDN22403.1]
  OM433_01330 [YDN21901.1]
  OM433_12430 (MltG) [YDN20523.1]
GT1
  OM433_09735 [YDN20050.1]
  OM433_02970 [YDN22186.1]
  OM433_06190 [YDN22742.1]
GT2
  OM433_02260 [YDN22070.1]
  OM433_16575 [YDN21254.1]
  OM433_17790 [YDN21477.1]
  OM433_16655 [YDN21270.1]
  OM433_17760 [YDN21471.1]
  OM433_16010 [YDN21149.1]
  OM433_09950 [YDN20087.1]
  OM433_16700 [YDN21279.1]
  OM433_03815 [YDN22332.1]
  OM433_06665 [YDN22829.1]
  OM433_04345 [YDN22428.1]
  OM433_15995 [YDN21146.1]
  OM433_06530 [YDN22805.1]
  OM433_03780 [YDN22326.1]
  OM433_15985 [YDN21144.1]
GT4
  OM433_16005 [YDN21148.1]
  OM433_16570 [YDN21253.1]
  OM433_10460 (BshA) [YDN20175.1]
  OM433_18825 [YDN21652.1]
  OM433_18840 [YDN21655.1]
  OM433_16595 [YDN21258.1]
  OM433_16015 [YDN21150.1]
GT8
  OM433_18005 [YDN21513.1]
GT26
  OM433_16665 [YDN21272.1]
GT28
  OM433_07715 (MurG) [YDN23028.1]
  OM433_10170 [YDN20125.1]
GT51
  OM433_17525 [YDN21427.1]
  OM433_14475 [YDN20874.1]
  OM433_10390 [YDN20161.1]
  OM433_05225 [YDN22565.1]
GT119
  OM433_17065 (FtsW) [YDN21342.1]
  OM433_07530 [YDN22994.1]
  OM433_07710 (SpovE) [YDN23426.1]
  OM433_17865 [YDN21491.1]
GT122
  OM433_16000 [YDN21147.1]
GTnc
  OM433_03785 [YDN23375.1]
  OM433_03775 [YDN22325.1]
  OM433_17730 [YDN21465.1]
PL1
  OM433_18325 [YDN21572.1]
  OM433_03865 [YDN22341.1]
PL9
  OM433_16420 [YDN21224.1]
CE4
  OM433_04980 [YDN22522.1]
  OM433_08445 [YDN23171.1]
  OM433_00950 (PdaB) [YDN21854.1]
  OM433_07415 (fragment) [YDN22972.1]
  OM433_12175 [YDN20481.1]
  OM433_04080 (PdaA) [YDN22381.1]
CE7
  OM433_01720 (CaH) [YDN21975.1]
CE9
  OM433_16320 (NagA) [YDN21206.1]
CE14
  OM433_10465 (Bshb1) [YDN20176.1]
CEnc
  OM433_12250 [YDN20492.1]
AA10
  OM433_08980 [YDN23265.1]
CBM50
  OM433_06485 [YDN22796.1]
  OM433_06285 [YDN22758.1]
  OM433_06420 [YDN22783.1]
  OM433_10735 [YDN20226.1]
  OM433_12790 [YDN20590.1]
  OM433_07130 [YDN23422.1]
  OM433_12650 (SafA) [YDN20565.1]
CBM50+CBM50
  OM433_09615 [YDN20027.1]
  OM433_04875 [YDN22505.1]
CBM50+CBM50+CBM50+CBM50
  OM433_09730 [YDN20049.1]
CBM50+CBM50+CBM50+CBM50+CBM50
  OM433_04850 [YDN22501.1]
CBM50+CBM50+GH18
  OM433_06720 [YDN22840.1]
  OM433_00115 [YDN23330.1]